A KEGG organism pathway
Organism: Orrella dioscoreae (Prokaryotes > Bacteria > Betaproteobacteria > Orrella)
The steps and any description are KEGG's general ones. This genome's genes are matched to them by orthology.

Reactions
- Benzoylacetyl-CoA => Acetyl-CoA + Benzoyl-CoA. Benzoylacetyl-CoA + CoA <=> Benzoyl-CoA + Acetyl-CoA (R05506, EC 2.3.1.16). Catalysed by acetyl-CoA acyltransferase: ODI_R4342.

Name of this pathway: Ethylbenzene degradation - Orrella dioscoreae
KEGG pathway odi00642
Class: Metabolism > Xenobiotics biodegradation and metabolism
